Chorismate biosynthesis in Rhodobium orientis

Class: Metabolic intermediate biosynthesis. Proteins placed by automatic annotation (unreviewed entries).

Sub-pathway: chorismate from D-erythrose 4-phosphate and phosphoenolpyruvate
Step 2 of 7: 3-dehydroquinate synthase (EC 4.2.3.4). Genes: aroB (CH339_10715, A0A327JW34)
  7-phospho-2-dehydro-3-deoxy-D-arabino-heptonate = 3-dehydroquinate + phosphate [RHEA:21968]
Step 3 of 7: 3-dehydroquinate dehydratase (EC 4.2.1.10). Genes: aroQ (CH339_03725, A0A327K148)
  3-dehydroquinate = 3-dehydroshikimate + H2O [RHEA:21096]
Step 4 of 7: shikimate dehydrogenase (NADP(+)) (EC 1.1.1.25). Genes: aroE (CH339_02395, A0A327JSP6), aroE (CH339_05170, A0A327JTL9), CH339_09885 (A0A327JWI4)
  shikimate + NADP(+) = 3-dehydroshikimate + NADPH + H(+) [RHEA:17737]
Step 5 of 7: shikimate kinase (EC 2.7.1.71). Genes: aroK (CH339_22340, A0A327JDC3), aroK (CH339_10710, A0A327JM56)
  shikimate + ATP = 3-phosphoshikimate + ADP + H(+) [RHEA:13121]
Step 6 of 7: 3-phosphoshikimate 1-carboxyvinyltransferase (EC 2.5.1.19). Genes: aroA (CH339_22285, A0A327JM75)
  3-phosphoshikimate + phosphoenolpyruvate = 5-O-(1-carboxyvinyl)-3-phosphoshikimate + phosphate [RHEA:21256]
Step 7 of 7: chorismate synthase (EC 4.2.3.5). Genes: aroC (CH339_15440, A0A327JJF5)
  5-O-(1-carboxyvinyl)-3-phosphoshikimate = chorismate + phosphate [RHEA:21020]
